CoA synthesis in Lactobacillus casei ERR2221304
Subsystem of AGORA2 Lactobacillus casei ERR2221304, a genome-scale metabolic model of Lactobacillus casei ERR2221304, version 2.01. It holds 8 reactions and 6 genes.
Reactions are grouped by the subsystem they have in other AGORA2 strains.

- apoprotein + CoA -> acyl carrier protein + H+ + adenosine 3,5-bismonophosphate(4-) in the cytoplasm. acyl-carrier protein synthase (EC 2.7.8.7), encoded by ERR2221304.contigs.RAST.CDS.1628.
- 2-Dehydropantoate + H+ + NADPH <-> NADP+ + (R)-Pantoate in the cytoplasm. 2 dehydropantoate 2 reductase (EC 1.1.1.169), encoded by ERR2221304.contigs.RAST.CDS.1741.
- ATP + (R)-Pantothenate -> D-4-Phosphopantothenate + ADP + H+ in the cytoplasm. Pantothenate Kinase (EC 2.7.1.33), encoded by ERR2221304.contigs.RAST.CDS.1338.
- D-4-Phosphopantothenate + ATP + L-cysteine -> N-((R)-4-Phosphopantothenoyl)-L-cysteine + AMP + H+ + Diphosphate in the cytoplasm. Phosphopantothenate-Cysteine Ligase (EC 6.3.2.-, 6.3.2.5), encoded by ERR2221304.contigs.RAST.CDS.2691.
- N-((R)-4-Phosphopantothenoyl)-L-cysteine + H+ -> CO2 + Pantetheine 4-phosphate in the cytoplasm. Phosphopantothenoylcysteine Decarboxylase (EC 4.1.1.36), encoded by ERR2221304.contigs.RAST.CDS.2691 and ERR2221304.contigs.RAST.CDS.2691.
- ATP + H+ + Pantetheine 4-phosphate -> Dephospho-CoA + Diphosphate in the cytoplasm. Phosphopantetheine Adenylyltransferase (Ec 2.7.7.3), encoded by ERR2221304.contigs.RAST.CDS.2606.
- ATP + Dephospho-CoA -> ADP + CoA + H+ in the cytoplasm. Dephospho Coenzyme A Kinase (EC 2.7.1.24), encoded by ERR2221304.contigs.RAST.CDS.1560.
- D-4-Phosphopantothenate + CTP + L-cysteine -> N-((R)-4-Phosphopantothenoyl)-L-cysteine + CMP + H+ + Diphosphate in the cytoplasm. (R)-4-Phosphopantothenate:L-Cysteine Ligase Ec:6.3.2.5, encoded by ERR2221304.contigs.RAST.CDS.2691.